Urea cycle in Ureibacillus antri

Class: Nitrogen metabolism. Proteins placed by automatic annotation (unreviewed entries).

Sub-pathway: L-ornithine and urea from L-arginine
Step 1 of 1: arginase (EC 3.5.3.1). Genes: rocF (EK386_08110, A0A432LCB5)
  L-arginine + H2O = urea + L-ornithine [RHEA:20569]
